One carbon pool by folate in unclassified Clostridiales 2 (metagenomic species pangenome msp_1253)
Subsystem of Gut microbiome atlas model msp_1253, a genome-scale metabolic model of unclassified Clostridiales 2 (metagenomic species pangenome msp_1253). It holds 7 reactions.
The model file names no subsystems; reactions are grouped by the subsystem or pathway that their identifiers have in BiGG, VMH, KEGG or MetaCyc, so a group may be only a fragment of its pathway.

1. 5,10-methylenetetrahydrofolate:NADP+ oxidoreductase, EC 1.5.1.5
   NADP + 5-10-Methylenetetrahydrofolate <=> NADPH + 5-10-Methenyltetrahydrofolate  (cytosol)

2. 5,10-Methenyltetrahydrofolate 5-hydrolase(decyclizing), EC 3.5.4.9, 6.3.4.3
   H2O + 5-10-Methenyltetrahydrofolate <=> H+ + 10-Formyltetrahydrofolate  (cytosol)

3. 10-Formyltetrahydrofolate:L-methionyl-tRNA N-formyltransferase, EC 2.1.2.9
   10-Formyltetrahydrofolate + L-Methionyl-tRNA => H+ + Tetrahydrofolate + N-Formylmethionyl-tRNA  (cytosol)

4. Formate:tetrahydrofolate ligase (ADP-forming), EC 3.5.4.9, 6.3.4.3
   ATP + Formate + Tetrahydrofolate => ADP + Phosphate + 10-Formyltetrahydrofolate  (cytosol)

5. 5,6,7,8-Tetrahydrofolate:NAD+ oxidoreductase, EC 1.5.1.3
   2 NAD + Tetrahydrofolate <=> 2 NADH + 2 H+ + Folate  (cytosol)

6. rxn03005, EC 2.1.2.2
   H2O + 5-10-Methenyltetrahydrofolate + GAR => 2 H+ + Tetrahydrofolate + N-Formyl-GAR  (cytosol)

7. 5-methyltetrahydrofolate:NAD+ oxidoreductase, EC 1.5.1.20
   NADH + H+ + 5-10-Methylenetetrahydrofolate => NAD + 5-Methyltetrahydrofolate  (cytosol)